9685 (GEMsforTrophicLevels): Peptide metabolism
Organism: Felis catus
242 reactions.

1. Metabolism (Formation/Degradation) of AlaArgCys
   2 H2O + Alanyl-Arginyl-Cysteine <=> alanine + arginine + cysteine  (cytosol)

2. Metabolism (Formation/Degradation) of AlaArgGly
   2 H2O + Alanyl-Arginyl-Glycine <=> alanine + arginine + glycine  (cytosol)

3. Metabolism (Formation/Degradation) of AlaAsnLeu
   2 H2O + Alanyl-Asparaginyl-Leucine <=> alanine + asparagine + leucine  (cytosol)

4. Metabolism (Formation/Degradation) of AlaGlyLys
   2 H2O + Alanyl-Glycyl-Lysine <=> alanine + glycine + lysine  (cytosol)

5. Metabolism (Formation/Degradation) of AlaHisAla
   2 H2O + Alanyl-Histidyl-Alanine <=> 2 alanine + histidine  (cytosol)

6. Metabolism (Formation/Degradation) of AlaLysThr
   2 H2O + Alanyl-Lysine-Threonine <=> alanine + lysine + threonine  (cytosol)

7. Metabolism (Formation/Degradation) of ArgAlaPhe
   2 H2O + Arginyl-Alanine-Phenylalanine <=> alanine + arginine + phenylalanine  (cytosol)

8. Metabolism (Formation/Degradation) of ArgAlaThr
   2 H2O + Arginyl-Alanyl-Threonine <=> alanine + arginine + threonine  (cytosol)

9. Metabolism (Formation/Degradation) of AspAlaArg
   2 H2O + Asparaginyl-Alanyl-Arginine <=> alanine + arginine + aspartate  (cytosol)

10. Metabolism (Formation/Degradation) of GluTrpAla
   2 H2O + Glutamyl-Tryptophanyl-Alanine <=> alanine + glutamate + tryptophan  (cytosol)

11. Metabolism (Formation/Degradation) of HisGlnAla
   2 H2O + Histidyl-Glutaminyl-Alanine <=> alanine + glutamine + histidine  (cytosol)

12. Metabolism (Formation/Degradation) of HisLysAla
   2 H2O + Histidyl-Lysyl-Alanine <=> alanine + histidine + lysine  (cytosol)

13. Metabolism (Formation/Degradation) of LeuAlaArg
   2 H2O + Leucyl-Alanyl-Arginine <=> alanine + arginine + leucine  (cytosol)

14. Metabolism (Formation/Degradation) of PheLysAla
   2 H2O + Phenylalanyl-Lysyl-Alanine <=> alanine + lysine + phenylalanine  (cytosol)

15. Metabolism (Formation/Degradation) of SerArgAla
   2 H2O + Seryl-Arginyl-Alanine <=> alanine + arginine + serine  (cytosol)

16. Metabolism (Formation/Degradation) of TrpAlaPro
   2 H2O + Tryptophanyl-Alanyl-Proline <=> alanine + proline + tryptophan  (cytosol)

17. Metabolism (Formation/Degradation) of TrpArgAla
   2 H2O + Tryptophanyl-Arginyl-Alanine <=> alanine + arginine + tryptophan  (cytosol)

18. Metabolism (Formation/Degradation) of TyrAla
   H2O + Tyrosyl-Alanine <=> alanine + tyrosine  (cytosol)

19. Metabolism (Formation/Degradation) of TyrAlaPhe
   2 H2O + Tyrosyl-Alaninyl-Phenylalanine <=> alanine + phenylalanine + tyrosine  (cytosol)

20. Metabolism (Formation/Degradation) of ArgLeuPhe
   2 H2O + Arginyl-Leucyl-Phenylalanine <=> arginine + leucine + phenylalanine  (cytosol)

21. Metabolism (Formation/Degradation) of ArgAlaAla
   arginine + D-alanyl-D-alanine <=> H2O + Arginyl-Alanyl-Alanine  (cytosol)

22. Metabolism (Formation/Degradation) of ArgArg
   H2O + Arginyl-Arginine <=> 2 arginine  (cytosol)

23. Metabolism (Formation/Degradation) of ArgArgLys
   2 H2O + Arginyl-Arginyl-Lysine <=> 2 arginine + lysine  (cytosol)

24. Metabolism (Formation/Degradation) of ArgArgMet
   2 H2O + Arginyl-Arginyl-Metheonine <=> 2 arginine + methionine  (cytosol)

25. Metabolism (Formation/Degradation) of ArgCysGly
   2 H2O + Arginyl-Cystinyl-Glycine <=> arginine + cysteine + glycine  (cytosol)

26. Metabolism (Formation/Degradation) of ArgCysSer
   2 H2O + Arginyl-Cystinyl-Serine <=> arginine + cysteine + serine  (cytosol)

27. Metabolism (Formation/Degradation) of ArgGluGlu
   2 H2O + Arginyl-Glutamyl-Glutamate <=> arginine + 2 glutamate  (cytosol)

28. Metabolism (Formation/Degradation) of ArgGluPro
   2 H2O + Arginyl-Glutamyl-Proline <=> arginine + glutamate + proline  (cytosol)

29. Metabolism (Formation/Degradation) of ArgGlyGly
   arginine + Glycyl-Glycine <=> H2O + Arginyl-Glycyl-Glycine  (cytosol)

30. Metabolism (Formation/Degradation) of ArgHisThr
   2 H2O + Arginyl-Histidyl-Threonine <=> arginine + histidine + threonine  (cytosol)

31. Metabolism (Formation/Degradation) of ArgLysAsp
   2 H2O + Arginyl-Lysyl-Aspartate <=> arginine + aspartate + lysine  (cytosol)

32. Metabolism (Formation/Degradation) of ArgPheArg
   2 H2O + Arginyl-Phenylalanine-Arginine <=> 2 arginine + phenylalanine  (cytosol)

33. Metabolism (Formation/Degradation) of ArgProMet
   2 H2O + Arginyl-Prolyl-Methionine <=> arginine + methionine + proline  (cytosol)

34. Metabolism (Formation/Degradation) of ArgProThr
   2 H2O + Arginyl-Prolyl-Threonine <=> arginine + proline + threonine  (cytosol)

35. Metabolism (Formation/Degradation) of ArgSerSer
   2 H2O + Arginyl-Seryl-Serine <=> arginine + 2 serine  (cytosol)

36. Metabolism (Formation/Degradation) of ArgtyrVal
   2 H2O + Argtyrval <=> arginine + tyrosine + valine  (cytosol)

37. Metabolism (Formation/Degradation) of ArgValCys
   2 H2O + Arginyl-Valyl-Cysteine <=> arginine + cysteine + valine  (cytosol)

38. Metabolism (Formation/Degradation) of ArgValTrp
   2 H2O + Arginyl-Valyl-Tryptophan <=> arginine + tryptophan + valine  (cytosol)

39. Metabolism (Formation/Degradation) of AsnAsnArg
   2 H2O + Asparaginyl-Asparaginyl-Arginine <=> arginine + 2 asparagine  (cytosol)

40. Metabolism (Formation/Degradation) of GluArgLeu
   2 H2O + Glutaminyl-Arginyl-Leucine <=> arginine + glutamate + leucine  (cytosol)

41. Metabolism (Formation/Degradation) of HisArgCys
   2 H2O + Histidyl-Arginyl-Cysteine <=> arginine + cysteine + histidine  (cytosol)

42. Metabolism (Formation/Degradation) of HisArgSer
   2 H2O + Histidyl-Arginyl-Serine <=> arginine + histidine + serine  (cytosol)

43. Metabolism (Formation/Degradation) of HisPheArg
   2 H2O + Histidyl-Phenylalanyl-Arginine <=> arginine + histidine + phenylalanine  (cytosol)

44. Metabolism (Formation/Degradation) of IleArgIle
   2 H2O + Isoleucyl-Arginyl-Isoleucine <=> arginine + 2 isoleucine  (cytosol)

45. Metabolism (Formation/Degradation) of IleGlyArg
   2 H2O + Isolecyl-Glycyl-Arginine <=> arginine + glycine + isoleucine  (cytosol)

46. Metabolism (Formation/Degradation) of IleSerArg
   2 H2O + Isolecyl-Seryl-Arginine <=> arginine + isoleucine + serine  (cytosol)

47. Metabolism (Formation/Degradation) of LeuProArg
   2 H2O + Leucyl-Prolyl-Arginine <=> arginine + leucine + proline  (cytosol)

48. Metabolism (Formation/Degradation) of LeuTrpArg
   2 H2O + Leucyl-Tryptophanyl-Arginine <=> arginine + leucine + tryptophan  (cytosol)

49. Metabolism (Formation/Degradation) of LysArgLeu
   H+ + 2 H2O + Lysyl-Arginyl-Leucine <=> arginine + leucine + lysine  (cytosol)

50. Metabolism (Formation/Degradation) of LysTrpArg
   2 H2O + Lysyl-Tryptophanyl-Arginine <=> arginine + lysine + tryptophan  (cytosol)

51. Metabolism (Formation/Degradation) of MetArgLeu
   2 H2O + Methionyl-Arginyl-Leucine <=> arginine + leucine + methionine  (cytosol)

52. Metabolism (Formation/Degradation) of MetGlyArg
   2 H2O + Methionyl-Glycyl-Arginine <=> arginine + glycine + methionine  (cytosol)

53. Metabolism (Formation/Degradation) of MetPheArg
   2 H2O + Methionyl-Phenylalanyl-Arginine <=> arginine + methionine + phenylalanine  (cytosol)

54. Metabolism (Formation/Degradation) of PheProArg
   2 H2O + Phenylalanyl-Prolyl-Arginine <=> arginine + phenylalanine + proline  (cytosol)

55. Metabolism (Formation/Degradation) of ProArgAsp
   2 H2O + Prolyl-Arginyl-Aspartate <=> arginine + aspartate + proline  (cytosol)

56. Metabolism (Formation/Degradation) of ProArgCys
   2 H2O + Prolyl-Arginyl-Cysteine <=> arginine + cysteine + proline  (cytosol)

57. Metabolism (Formation/Degradation) of ProLeuArg
   2 H2O + Prolyl-Leucyl-Arginine <=> arginine + leucine + proline  (cytosol)

58. Metabolism (Formation/Degradation) of ProProArg
   2 H2O + Prolyl-Prolyl-Arginine <=> arginine + 2 proline  (cytosol)

59. Metabolism (Formation/Degradation) of SerArgTrp
   2 H2O + Seryl-Arginyl-Tryptophan <=> arginine + serine + tryptophan  (cytosol)

60. Metabolism (Formation/Degradation) of SerCysArg
   2 H2O + Seryl-Cysteinyl-Arginine <=> arginine + cysteine + serine  (cytosol)

61. Metabolism (Formation/Degradation) of ThrArgtyr
   2 H2O + Threonyl-Arginyl-Tyrosine <=> arginine + threonine + tyrosine  (cytosol)

62. Metabolism (Formation/Degradation) of ThrIleArg
   2 H2O + Threonyl-Isoleucyl-Arginine <=> arginine + isoleucine + threonine  (cytosol)

63. Metabolism (Formation/Degradation) of ThrMetArg
   2 H2O + Threonyl-Methionyl-Arginine <=> arginine + methionine + threonine  (cytosol)

64. Metabolism (Formation/Degradation) of ThrPheArg
   2 H2O + Threonyl-Phenylalanyl-Arginine <=> arginine + phenylalanine + threonine  (cytosol)

65. Metabolism (Formation/Degradation) of ThrSerArg
   2 H2O + Threonyl-Seryl-Arginine <=> arginine + serine + threonine  (cytosol)

66. Metabolism (Formation/Degradation) of ThrThrArg
   2 H2O + Threonyl-Threonyl-Arginine <=> arginine + 2 threonine  (cytosol)

67. Metabolism (Formation/Degradation) of TrpMetArg
   2 H2O + Tryptophanyl-Methionyl-Arginine <=> arginine + methionine + tryptophan  (cytosol)

68. Metabolism (Formation/Degradation) of TyrArgGlu
   2 H2O + Tyrosyl-Arginyl-Glutamate <=> arginine + glutamate + tyrosine  (cytosol)

69. Metabolism (Formation/Degradation) of TyrArgSer
   2 H2O + Tyrosyl-Arginyl-Serine <=> arginine + serine + tyrosine  (cytosol)

70. Metabolism (Formation/Degradation) of TyrAspArg
   2 H2O + Tyrosyl-Aspartyl-Arginine <=> arginine + aspartate + tyrosine  (cytosol)

71. Metabolism (Formation/Degradation) of TyrLeuArg
   2 H2O + Tyrosyl-Leucyl-Arginine <=> arginine + leucine + tyrosine  (cytosol)

72. Metabolism (Formation/Degradation) of ValArgGly
   2 H2O + Valyl-Arginyl-Glycine <=> arginine + glycine + valine  (cytosol)

73. Metabolism (Formation/Degradation) of ValPheArg
   2 H2O + Valyl-Phenylalanyl-Arginine <=> arginine + phenylalanine + valine  (cytosol)

74. Metabolism (Formation/Degradation) of ValSerArg
   2 H2O + Valyl-Seryl-Arginine <=> arginine + serine + valine  (cytosol)

75. Metabolism (Formation/Degradation) of CysSerMet
   2 H2O + Cystyl-Seryl-Methionine <=> cysteine + methionine + serine  (cytosol)

76. Metabolism (Formation/Degradation) of AsnCysCys
   2 H2O + Asparaginyl-Cysteinyl-Cysteine <=> asparagine + 2 cysteine  (cytosol)

77. Metabolism (Formation/Degradation) of AsnMetPro
   2 H2O + Asparaginyl-Methionyl-Proline <=> asparagine + methionine + proline  (cytosol)

78. Metabolism (Formation/Degradation) of AsnPheAsp
   2 H2O + Asparaginyl-Phenylalanyl-Aspartate <=> asparagine + aspartate + phenylalanine  (cytosol)

79. Metabolism (Formation/Degradation) of AsnPheCys
   2 H2O + Asparaginyl-Phenylalanyl-Cysteine <=> asparagine + cysteine + phenylalanine  (cytosol)

80. Metabolism (Formation/Degradation) of AsntyrGly
   2 H2O + Asparaginyl-Tyrosyl-Glycine <=> asparagine + glycine + tyrosine  (cytosol)

81. Metabolism (Formation/Degradation) of AsntyrPhe
   2 H2O + Asparaginyl-Tyrosyl-Phenylalanine <=> asparagine + phenylalanine + tyrosine  (cytosol)

82. Metabolism (Formation/Degradation) of AsntyrThr
   2 H2O + Asparaginyl-Tyrosyl-Threonine <=> asparagine + threonine + tyrosine  (cytosol)

83. Metabolism (Formation/Degradation) of AspAsnGlu
   2 H2O + Aspartyl-Asparaginyl-Glutamate <=> asparagine + aspartate + glutamate  (cytosol)

84. Metabolism (Formation/Degradation) of AspValAsn
   2 H2O + Aspartyl-Valyl-Asparagine <=> asparagine + aspartate + valine  (cytosol)

85. Metabolism (Formation/Degradation) of CysAsnMet
   2 H2O + Cystyl-Asparaginyl-Methionine <=> asparagine + cysteine + methionine  (cytosol)

86. Metabolism (Formation/Degradation) of CystyrAsn
   2 H2O + Cystyl-Tyrosyl-Asparagine <=> asparagine + cysteine + tyrosine  (cytosol)

87. Metabolism (Formation/Degradation) of GlnAsnGln
   2 H2O + Glutaminyl-Asparaginyl-Glutamine <=> asparagine + 2 glutamine  (cytosol)

88. Metabolism (Formation/Degradation) of GluAsnLeu
   2 H2O + Glutaminyl-Asparaginyl-Leucine <=> asparagine + glutamate + leucine  (cytosol)

89. Metabolism (Formation/Degradation) of GlyHisAsn
   2 H2O + Glycyl-Histidyl-Asparagine <=> asparagine + glycine + histidine  (cytosol)

90. Metabolism (Formation/Degradation) of IleAsnHis
   2 H2O + Isoleucyl-Asparaginyl-Histidine <=> asparagine + histidine + isoleucine  (cytosol)

91. Metabolism (Formation/Degradation) of LeuAsnAsp
   2 H2O + Leucyl-Asparaginyl-Aspartate <=> asparagine + aspartate + leucine  (cytosol)

92. Metabolism (Formation/Degradation) of MetAsntyr
   2 H2O + Methionyl-Asparaginyl-Tyrosine <=> asparagine + methionine + tyrosine  (cytosol)

93. Metabolism (Formation/Degradation) of PheAsnMet
   2 H2O + Phenylalanyl-Asparaginyl-Methionine <=> asparagine + methionine + phenylalanine  (cytosol)

94. Metabolism (Formation/Degradation) of PhePheAsn
   2 H2O + Phenylalanyl-Phenylalaninyl-Asparagine <=> asparagine + 2 phenylalanine  (cytosol)

95. Metabolism (Formation/Degradation) of ProAsnCys
   2 H2O + Prolyl-Asparaginyl-Cysteine <=> asparagine + cysteine + proline  (cytosol)

96. Metabolism (Formation/Degradation) of ThrAsntyr
   2 H2O + Threonyl-Asparaginyl-Tyrosine <=> asparagine + threonine + tyrosine  (cytosol)

97. Metabolism (Formation/Degradation) of ValHisAsn
   2 H2O + Valyl-Histidyl-Asparagine <=> asparagine + histidine + valine  (cytosol)

98. Metabolism (Formation/Degradation) of AspHisCys
   2 H2O + Aspartyl-Histidyl-Cysteine <=> aspartate + cysteine + histidine  (cytosol)

99. Metabolism (Formation/Degradation) of AspGlu
   H2O + Aspartyl-Glutamate <=> aspartate + glutamate  (cytosol)

100. Metabolism (Formation/Degradation) of AspGluPro
   2 H2O + Aspartyl-Glutamyl-Proline <=> aspartate + glutamate + proline  (cytosol)

101. Metabolism (Formation/Degradation) of AspGluTrp
   2 H2O + Aspartyl-Glutamyl-Tryptophan <=> aspartate + glutamate + tryptophan  (cytosol)

102. Metabolism (Formation/Degradation) of AspHisPro
   2 H2O + Aspartyl-Histidyl-Proline <=> aspartate + histidine + proline  (cytosol)

103. Metabolism (Formation/Degradation) of AspLysGlu
   2 H2O + Aspartyl-Lysyl-Glutamate <=> aspartate + glutamate + lysine  (cytosol)

104. Metabolism (Formation/Degradation) of AspLysHis
   2 H2O + Aspartyl-Lysyl-Histidine <=> aspartate + histidine + lysine  (cytosol)

105. Metabolism (Formation/Degradation) of AspMetAsp
   2 H2O + Aspartyl-Methionyl-Aspartate <=> 2 aspartate + methionine  (cytosol)

106. Metabolism (Formation/Degradation) of AspProLys
   2 H2O + Aspartyl-Prolyl-Lysine <=> aspartate + lysine + proline  (cytosol)

107. Metabolism (Formation/Degradation) of CysAspPhe
   2 H2O + Cystyl-Aspartyl-Phenylalanine <=> aspartate + cysteine + phenylalanine  (cytosol)

108. Metabolism (Formation/Degradation) of HisAsp
   H2O + Histidyl-Aspartate <=> aspartate + histidine  (cytosol)

109. Metabolism (Formation/Degradation) of IleAsp
   H2O + Isolecyl-Aspartate <=> aspartate + isoleucine  (cytosol)

110. Metabolism (Formation/Degradation) of LeuAspLys
   2 H2O + Leucyl-Aspartyl-Lysine <=> aspartate + leucine + lysine  (cytosol)

111. Metabolism (Formation/Degradation) of PheAsp
   H2O + Phenylalanyl-Aspartate <=> aspartate + phenylalanine  (cytosol)

112. Metabolism (Formation/Degradation) of PheLeuAsp
   2 H2O + Phenylalanyl-Leucyl-Aspartate <=> aspartate + leucine + phenylalanine  (cytosol)

113. Metabolism (Formation/Degradation) of TrpAspAsp
   2 H2O + Tryptophanyl-Aspartyl-Aspartate <=> 2 aspartate + tryptophan  (cytosol)

114. Metabolism (Formation/Degradation) of TrpValAsp
   2 H2O + Tryptophanyl-Valyl-Aspartate <=> aspartate + tryptophan + valine  (cytosol)

115. Metabolism (Formation/Degradation) of TrpGlyAsp
   2 H2O + Tryptophanyl-Glycyl-Aspartate <=> aspartate + glycine + tryptophan  (cytosol)

116. Metabolism (Formation/Degradation) of GlyHisLys
   2 H2O + Glycyl-Histidyl-Lysine <=> glycine + histidine + lysine  (cytosol)

117. Metabolism (Formation/Degradation) of GlyLysCys
   2 H2O + Glycyl-Lysyl-Cysteine <=> cysteine + glycine + lysine  (cytosol)

118. Metabolism (Formation/Degradation) of CysCys
   H2O + Cystyl-Cysteine <=> 2 cysteine  (cytosol)

119. Metabolism (Formation/Degradation) of CysGlnMet
   2 H2O + Cystyl-Glutaminyl-Methionine <=> cysteine + glutamine + methionine  (cytosol)

120. Metabolism (Formation/Degradation) of CysGluHis
   2 H2O + Cystyl-Glutamyl-Histidine <=> cysteine + glutamate + histidine  (cytosol)

121. Metabolism (Formation/Degradation) of CysGluTrp
   2 H2O + Cystyl-Glutamyl-Tryptophan <=> cysteine + glutamate + tryptophan  (cytosol)

122. Metabolism (Formation/Degradation) of CysLeuThr
   2 H2O + Cystyl-Leucyl-Threonine <=> cysteine + leucine + threonine  (cytosol)

123. Metabolism (Formation/Degradation) of HisCysCys
   2 H2O + Histidyl-Cystyl-Cysteine <=> 2 cysteine + histidine  (cytosol)

124. Metabolism (Formation/Degradation) of LysCysHis
   2 H2O + Lysyl-Cysteinyl-Histidine <=> cysteine + histidine + lysine  (cytosol)

125. Metabolism (Formation/Degradation) of ProCys
   H2O + Prolyl-Cysteine <=> cysteine + proline  (cytosol)

126. Metabolism (Formation/Degradation) of TyrCysGly
   2 H2O + Tyrosyl-Cysteinyl-Glycine <=> cysteine + glycine + tyrosine  (cytosol)

127. Metabolism (Formation/Degradation) of TyrCysThr
   2 H2O + Tyrosyl-Cysteinyl-Threonine <=> cysteine + threonine + tyrosine  (cytosol)

128. Metabolism (Formation/Degradation) of GluThr
   H2O + Glutamyl-Threonine <=> glutamate + threonine  (cytosol)

129. Metabolism (Formation/Degradation) of GlnProGlu
   2 H2O + Glutaminyl-Prolyl-Glutamate <=> glutamate + glutamine + proline  (cytosol)

130. Metabolism (Formation/Degradation) of GlnTrpGlu
   2 H2O + Glutaminyl-Tryptophanyl-Glutamate <=> glutamate + glutamine + tryptophan  (cytosol)

131. Metabolism (Formation/Degradation) of GluGlu
   H2O + Glutamyl-Glutamate <=> 2 glutamate  (cytosol)

132. Metabolism (Formation/Degradation) of GluIleLys
   2 H2O + Glutamyl-Isoleucyl-Lysine <=> glutamate + isoleucine + lysine  (cytosol)

133. Metabolism (Formation/Degradation) of GluLeu
   H2O + Glutamyl-Leucine <=> glutamate + leucine  (cytosol)

134. Metabolism (Formation/Degradation) of GluMet
   H2O + Glutamyl-Methionine <=> glutamate + methionine  (cytosol)

135. Metabolism (Formation/Degradation) of GluMetHis
   2 H2O + Glutamyl-Methioninyl-Histidine <=> glutamate + histidine + methionine  (cytosol)

136. Metabolism (Formation/Degradation) of GluThrLys
   2 H2O + Glutamyl-Threonyl-Lysine <=> glutamate + lysine + threonine  (cytosol)

137. Metabolism (Formation/Degradation) of HisGlu
   H2O + Histidyl-Glutamate <=> glutamate + histidine  (cytosol)

138. Metabolism (Formation/Degradation) of HisGluGln
   2 H2O + Histidyl-Glutamyl-Glutamine <=> glutamate + glutamine + histidine  (cytosol)

139. Metabolism (Formation/Degradation) of HisLysGlu
   2 H2O + Histidyl-Lysyl-Glutamate <=> glutamate + histidine + lysine  (cytosol)

140. Metabolism (Formation/Degradation) of IleGlnGlu
   2 H2O + Isolecyl-Glutaminyl-Glutamate <=> glutamate + glutamine + isoleucine  (cytosol)

141. Metabolism (Formation/Degradation) of LysGluGlu
   2 H2O + Lysyl-Glutamyl-Glutamate <=> 2 glutamate + lysine  (cytosol)

142. Metabolism (Formation/Degradation) of ProGluLys
   2 H2O + Prolyl-Glutamatsyl-Lysine <=> glutamate + lysine + proline  (cytosol)

143. Metabolism (Formation/Degradation) of SerGlyGlu
   2 H2O + Seryl-Glycyl-Glutamate <=> glutamate + glycine + serine  (cytosol)

144. Metabolism (Formation/Degradation) of ThrGlnGlu
   2 H2O + Threonyl-Glutaminyl-Glutamate <=> glutamate + glutamine + threonine  (cytosol)

145. Metabolism (Formation/Degradation) of TrpGluGly
   2 H2O + Tryptophanyl-Glutamyl-Glycine <=> glutamate + glycine + tryptophan  (cytosol)

146. Metabolism (Formation/Degradation) of TrpGluLeu
   2 H2O + Tryptophanyl-Glutamyl-Leucine <=> glutamate + leucine + tryptophan  (cytosol)

147. Metabolism (Formation/Degradation) of TrpGluPro
   2 H2O + Tryptophanyl-Glutamyl-Proline <=> glutamate + proline + tryptophan  (cytosol)

148. Metabolism (Formation/Degradation) of TrpGlutyr
   2 H2O + Tryptophanyl-Glutamyl-Tyrosine <=> glutamate + tryptophan + tyrosine  (cytosol)

149. Metabolism (Formation/Degradation) of TrpThrGlu
   2 H2O + Tryptophanyl-Threonyl-Glutamate <=> glutamate + threonine + tryptophan  (cytosol)

150. Metabolism (Formation/Degradation) of TyrGlu
   H2O + Tyrosyl-Glutamate <=> glutamate + tyrosine  (cytosol)

151. Metabolism (Formation/Degradation) of GlntyrLeu
   2 H2O + Glutaminyl-Tyrosyl-Leucine <=> glutamine + leucine + tyrosine  (cytosol)

152. Metabolism (Formation/Degradation) of GlnHisHis
   2 H2O + Glutaminyl-Histidyl-Histidine <=> glutamine + 2 histidine  (cytosol)

153. Metabolism (Formation/Degradation) of GlnHisLys
   2 H2O + Glutaminyl-Histidyl-Lysine <=> glutamine + histidine + lysine  (cytosol)

154. Metabolism (Formation/Degradation) of GlnLysLys
   2 H2O + Glutaminyl-Lysyl-Lysine <=> glutamine + 2 lysine  (cytosol)

155. Metabolism (Formation/Degradation) of GlnLysTrp
   2 H2O + Glutaminyl-Lysyl-Tryptophan <=> glutamine + lysine + tryptophan  (cytosol)

156. Metabolism (Formation/Degradation) of HisMetGln
   2 H2O + Histidyl-Methionyl-Glutamine <=> glutamine + histidine + methionine  (cytosol)

157. Metabolism (Formation/Degradation) of LysGlnPhe
   2 H2O + Lysyl-Glutaminyl-Phenylalanine <=> glutamine + lysine + phenylalanine  (cytosol)

158. Metabolism (Formation/Degradation) of MetGlntyr
   2 H2O + Methionyl-Glutaminyl-Tyrosine <=> glutamine + methionine + tyrosine  (cytosol)

159. Metabolism (Formation/Degradation) of PheGlnPhe
   2 H2O + Phenylalanyl-Glutaminyl-Phenylalanine <=> glutamine + 2 phenylalanine  (cytosol)

160. Metabolism (Formation/Degradation) of PhetyrGln
   2 H2O + Phenylalanyl-Tyrosinyl-Glutamine <=> glutamine + phenylalanine + tyrosine  (cytosol)

161. Metabolism (Formation/Degradation) of ProGlnPro
   2 H2O + Prolyl-Glutaminyl-Proline <=> glutamine + 2 proline  (cytosol)

162. Metabolism (Formation/Degradation) of ProValGln
   2 H2O + Prolyl-Valyl-Glutamine <=> glutamine + proline + valine  (cytosol)

163. Metabolism (Formation/Degradation) of ThrGlntyr
   2 H2O + Threonyl-Glutaminyl-Tyrosine <=> glutamine + threonine + tyrosine  (cytosol)

164. Metabolism (Formation/Degradation) of TrpGlnGln
   2 H2O + Tryptophanyl-Glutaminyl-Glutamine <=> 2 glutamine + tryptophan  (cytosol)

165. Metabolism (Formation/Degradation) of TrptyrGln
   2 H2O + Tryptophanyl-Tyrosyl-Glutamine <=> glutamine + tryptophan + tyrosine  (cytosol)

166. Metabolism (Formation/Degradation) of HisTrpHis
   2 H2O + Histidyl-Tryptophanyl-Histidine <=> 2 histidine + tryptophan  (cytosol)

167. Metabolism (Formation/Degradation) of GlyValHis
   2 H2O + Glycyl-Valyl-Histidine <=> glycine + histidine + valine  (cytosol)

168. Metabolism (Formation/Degradation) of GlyLysPhe
   2 H2O + Glycyl-Lysyl-Phenylalanine <=> glycine + lysine + phenylalanine  (cytosol)

169. Metabolism (Formation/Degradation) of GlytyrLys
   2 H2O + Glycyl-Tyrosyl-Lysine <=> glycine + lysine + tyrosine  (cytosol)

170. Metabolism (Formation/Degradation) of HisGlyLys
   2 H2O + Histidyl-Lysyl-Lysine <=> glycine + histidine + lysine  (cytosol)

171. Metabolism (Formation/Degradation) of TrpGlyVal
   2 H2O + Tryptophanyl-Glycyl-Valine <=> glycine + tryptophan + valine  (cytosol)

172. Metabolism (Formation/Degradation) of IleTrptyr
   2 H2O + Isolecyl-Tryptophanyl-Tyrosine <=> isoleucine + tryptophan + tyrosine  (cytosol)

173. Metabolism (Formation/Degradation) of HisLysIle
   2 H2O + Histidyl-Lysyl-Isoleucine <=> histidine + isoleucine + lysine  (cytosol)

174. Metabolism (Formation/Degradation) of HisHisLys
   2 H2O + Histidyl-Histidyl-Lysine <=> 2 histidine + lysine  (cytosol)

175. Metabolism (Formation/Degradation) of HisLysThr
   2 H2O + Histidyl-Lysyl-Threonine <=> histidine + lysine + threonine  (cytosol)

176. Metabolism (Formation/Degradation) of HisLysVal
   2 H2O + Histidyl-Lysyl-Valine <=> histidine + lysine + valine  (cytosol)

177. Metabolism (Formation/Degradation) of HisMet
   H2O + Histidyl-Methionine <=> histidine + methionine  (cytosol)

178. Metabolism (Formation/Degradation) of HisProLys
   2 H2O + Histidyl-Prolyl-Lysine <=> histidine + lysine + proline  (cytosol)

179. Metabolism (Formation/Degradation) of MetHisLys
   2 H2O + Methionyl-Histidyl-Lysine <=> histidine + lysine + methionine  (cytosol)

180. Metabolism (Formation/Degradation) of PheLeuHis
   2 H2O + Phenylalanyl-Leucyl-Histidine <=> histidine + leucine + phenylalanine  (cytosol)

181. Metabolism (Formation/Degradation) of ProHis
   H2O + Prolyl-Histidine <=> histidine + proline  (cytosol)

182. Metabolism (Formation/Degradation) of ProHistyr
   2 H2O + Prolyl-Histidyl-Tyrosine <=> H+ + histidine + proline + tyrosine  (cytosol)

183. Metabolism (Formation/Degradation) of SerLysHis
   2 H2O + Seryl-Lysyl-Histidine <=> histidine + lysine + serine  (cytosol)

184. Metabolism (Formation/Degradation) of SerTrpHis
   2 H2O + Seryl-Tryptophanyl-Histidine <=> histidine + serine + tryptophan  (cytosol)

185. Metabolism (Formation/Degradation) of ThrHisHis
   2 H2O + Threonyl-Histidinyl-Histidine <=> 2 histidine + threonine  (cytosol)

186. Metabolism (Formation/Degradation) of TrpHisMet
   2 H2O + Tryptophanyl-Histidyl-Methionine <=> histidine + methionine + tryptophan  (cytosol)

187. Metabolism (Formation/Degradation) of MetMetIle
   2 H2O + Methionyl-Methionyl-Isoleucine <=> isoleucine + 2 methionine  (cytosol)

188. Metabolism (Formation/Degradation) of IleProLys
   2 H2O + Isolecyl-Prolyl-Lysine <=> isoleucine + lysine + proline  (cytosol)

189. Metabolism (Formation/Degradation) of LysPheIle
   2 H2O + Lysyl-Phenylalanyl-Isoleucine <=> isoleucine + lysine + phenylalanine  (cytosol)

190. Metabolism (Formation/Degradation) of LystyrIle
   2 H2O + Lysyl-Tyrosyl-Isoleucine <=> isoleucine + lysine + tyrosine  (cytosol)

191. Metabolism (Formation/Degradation) of TrpIleLys
   2 H2O + Tryptophanyl-Isoleucyl-Lysine <=> isoleucine + lysine + tryptophan  (cytosol)

192. Metabolism (Formation/Degradation) of TrpIleTrp
   2 H2O + Tryptophanyl-Isoleucyl-Tryptophan <=> isoleucine + 2 tryptophan  (cytosol)

193. Metabolism (Formation/Degradation) of TrpThrIle
   2 H2O + Tryptophanyl-Threonyl-Isoleucine <=> isoleucine + threonine + tryptophan  (cytosol)

194. Metabolism (Formation/Degradation) of PhePheThr
   2 H2O + Phenylalanyl-Phenylalaninyl-Threonine <=> 2 phenylalanine + threonine  (cytosol)

195. Metabolism (Formation/Degradation) of LysValPhe
   2 H2O + Lysyl-Valyl-Phenylalanine <=> lysine + phenylalanine + valine  (cytosol)

196. Metabolism (Formation/Degradation) of LysLysLys
   2 H2O + Lysyl-Lysyl-Lysine <=> 3 lysine  (cytosol)

197. Metabolism (Formation/Degradation) of LysValTrp
   2 H2O + Lysyl-Valyl-Tryptophan <=> lysine + tryptophan + valine  (cytosol)

198. Metabolism (Formation/Degradation) of PheLysPro
   2 H2O + Phenylalanyl-Lysyl-Proline <=> lysine + phenylalanine + proline  (cytosol)

199. Metabolism (Formation/Degradation) of PheThrLys
   2 H2O + Phenylalanyl-Threonyl-Lysine <=> lysine + phenylalanine + threonine  (cytosol)

200. Metabolism (Formation/Degradation) of PhetyrLys
   2 H2O + Phenylalanyl-Tyrosinyl-Lysine <=> lysine + phenylalanine + tyrosine  (cytosol)

201. Metabolism (Formation/Degradation) of ProLysPro
   2 H2O + Prolyl-Lysyl-Proline <=> lysine + 2 proline  (cytosol)

202. Metabolism (Formation/Degradation) of ProTrpLys
   2 H2O + Prolyl-Tryptophanyl-Lysine <=> lysine + proline + tryptophan  (cytosol)

203. Metabolism (Formation/Degradation) of SerPheLys
   2 H2O + Seryl-Phenylalanyl-Lysine <=> lysine + phenylalanine + serine  (cytosol)

204. Metabolism (Formation/Degradation) of TrpLys
   H2O + Tryptophanyl-Lysine <=> lysine + tryptophan  (cytosol)

205. Metabolism (Formation/Degradation) of ValLystyr
   2 H2O + Valyl-Lysyl-Tyrosine <=> lysine + tyrosine + valine  (cytosol)

206. Metabolism (Formation/Degradation) of Leutyrtyr
   2 H2O + Leucyl-Tyrosyl-Tyrosine <=> leucine + 2 tyrosine  (cytosol)

207. Metabolism (Formation/Degradation) of LeuLeuTrp
   2 H2O + Leucyl-Leucyl-Tryptophan <=> 2 leucine + tryptophan  (cytosol)

208. Metabolism (Formation/Degradation) of LeuPro
   H2O + Leucyl-Proline <=> leucine + proline  (cytosol)

209. Metabolism (Formation/Degradation) of LeuSerTrp
   2 H2O + Leucyl-Seryl-Tryptophan <=> leucine + serine + tryptophan  (cytosol)

210. Metabolism (Formation/Degradation) of LeuTrp
   H2O + Leucyl-Tryptophan <=> leucine + tryptophan  (cytosol)

211. Metabolism (Formation/Degradation) of LeuVal
   H2O + Leucyl-Valine <=> leucine + valine  (cytosol)

212. Metabolism (Formation/Degradation) of PheLeu
   H2O + Phenylalanyl-Leucine <=> leucine + phenylalanine  (cytosol)

213. Metabolism (Formation/Degradation) of PheTrpLeu
   2 H2O + Phenylalanyl-Tryptophanyl-Leucine <=> leucine + phenylalanine + tryptophan  (cytosol)

214. Metabolism (Formation/Degradation) of TrpLeuVal
   2 H2O + Tryptophanyl-Leucyl-Valine <=> leucine + tryptophan + valine  (cytosol)

215. Metabolism (Formation/Degradation) of TrpProLeu
   2 H2O + Tryptophanyl-Prolyl-Leucine <=> leucine + proline + tryptophan  (cytosol)

216. Metabolism (Formation/Degradation) of ValLeuPhe
   2 H2O + Valyl-Leucyl-Phenylalanine <=> leucine + phenylalanine + valine  (cytosol)

217. Metabolism (Formation/Degradation) of MetTrpPhe
   2 H2O + Methionyl-Tryptophanyl-Phenylalanine <=> methionine + phenylalanine + tryptophan  (cytosol)

218. Metabolism (Formation/Degradation) of ThrtyrMet
   2 H2O + Threonyl-Tyrosyl-Methionine <=> methionine + threonine + tyrosine  (cytosol)

219. Metabolism (Formation/Degradation) of TrpMetVal
   2 H2O + Tryptophanyl-Methionyl-Valine <=> methionine + tryptophan + valine  (cytosol)

220. Metabolism (Formation/Degradation) of TyrValMet
   2 H2O + Tyrosyl-Valyl-Methionine <=> methionine + tyrosine + valine  (cytosol)

221. Metabolism (Formation/Degradation) of Phetyr
   H2O + Phenylalanyl-Tyrosine <=> phenylalanine + tyrosine  (cytosol)

222. Metabolism (Formation/Degradation) of PhePhe
   H2O + Phenylalanyl-Phenylalanine <=> 2 phenylalanine  (cytosol)

223. Metabolism (Formation/Degradation) of PheSerTrp
   2 H2O + Phenylalanyl-Seryl-Tryptophan <=> phenylalanine + serine + tryptophan  (cytosol)

224. Metabolism (Formation/Degradation) of ProPhe
   H2O + Prolyl-Phenylalanine <=> phenylalanine + proline  (cytosol)

225. Metabolism (Formation/Degradation) of TrpPhe
   H2O + Tryptophanyl-Phenylalanine <=> phenylalanine + tryptophan  (cytosol)

226. Metabolism (Formation/Degradation) of TyrPhetyr
   2 H2O + Tyrosyl-Phenylalanyl-Tyrosine <=> phenylalanine + 2 tyrosine  (cytosol)

227. Metabolism (Formation/Degradation) of TyrTrpPhe
   2 H2O + Tyrosyl-Tryptophanyl-Phenylalanine <=> phenylalanine + tryptophan + tyrosine  (cytosol)

228. Metabolism (Formation/Degradation) of ValTrpPhe
   2 H2O + Valyl-Tryptophanyl-Phenylalanine <=> phenylalanine + tryptophan + valine  (cytosol)

229. Metabolism (Formation/Degradation) of ProTrpThr
   2 H2O + Prolyl-Tryptophanyl-Threonine <=> proline + threonine + tryptophan  (cytosol)

230. Metabolism (Formation/Degradation) of ProProPro
   2 H2O + Prolyl-Prolyl-Proline <=> 3 proline  (cytosol)

231. Metabolism (Formation/Degradation) of TrpProVal
   2 H2O + Tryptophanyl-Prolyl-Valine <=> proline + tryptophan + valine  (cytosol)

232. Metabolism (Formation/Degradation) of ValProTrp
   2 H2O + Valyl-Prolyl-Tryptophan <=> proline + tryptophan + valine  (cytosol)

233. Metabolism (Formation/Degradation) of TrpGlyLeu
   tryptophan + Glycylleucine <=> H2O + Tryptophanyl-Glycyl-Leucine  (cytosol)

234. Metabolism (Formation/Degradation) of TrpGlyPhe
   tryptophan + Glycyl-Phenylalanine <=> H2O + Tryptophanyl-Glycyl-Phenylalanine  (cytosol)

235. Metabolism (Formation/Degradation) of TrpProGly
   tryptophan + L-Prolinylglycine <=> H+ + H2O + Tryptophanyl-Prolyl-Glycine  (cytosol)

236. Metabolism (Formation/Degradation) of TrpSertyr
   2 H2O + Tryptophanyl-Seryl-Tyrosine <=> serine + tryptophan + tyrosine  (cytosol)

237. Metabolism (Formation/Degradation) of TrpThrtyr
   2 H2O + Tryptophanyl-Threonyl-Tyrosine <=> threonine + tryptophan + tyrosine  (cytosol)

238. Metabolism (Formation/Degradation) of TyrThr
   H2O + Tyrosyl-Threonine <=> threonine + tyrosine  (cytosol)

239. Metabolism (Formation/Degradation) of Trptyrtyr
   2 H2O + Tryptophanyl-Tyrosyl-Tyrosine <=> tryptophan + 2 tyrosine  (cytosol)

240. Metabolism (Formation/Degradation) of ValTrpVal
   2 H2O + Valyl-Tryptophanyl-Valine <=> tryptophan + 2 valine  (cytosol)

241. Metabolism (Formation/Degradation) of ValVal
   H2O + Valyl-Valine <=> 2 valine  (cytosol)

242. Metabolism (Formation/Degradation) of Tyrtyr
   H2O + Tyrosyl-Tyrosine <=> 2 tyrosine  (cytosol)